Lipid metabolism > glycerolipid biosynthesis > phosphatidylethanolamine > mitochondrial phosphatidylserine decarboxylation pathway > membrane juxtaposition-dependent route > MICOS complex > component Mic60
Micromonas commoda, MapMan bin assignment (PLAZA 5.0)

Identifier: 5.2.4.3.2.1.1
Parent bin: Lipid metabolism > glycerolipid biosynthesis > phosphatidylethanolamine > mitochondrial phosphatidylserine decarboxylation pathway > membrane juxtaposition-dependent route > MICOS complex

Genes assigned to this bin (1):
- MCO12G391
